Gene list: KEGG_ADP-RIBOSYLATION_FACTOR_GTPASE-ACTIVATING_PROTEIN_2/3
Species: Populus trichocarpa
Database: PlantGSEA
Description: ADP-ribosylation factor GTPase-activating protein 2/3

Genes (2):
Potri.001G142100 Potri.003G092300
